Pyridoxal phosphate biosynthesis in Arachidicoccus soli KIS59-12

Genome GCF_003600625.1 (Bacteroidota); 5 of 8 orthologous groups present.

- PdxB, 4-phosphoerythronate dehydrogenase (COG1052; EC 1.1.1.290): D6B99_RS02665 (WP_119984821.1, 324 aa)
- dxs, Deoxyxylulose-5-phosphate synthase (COG1154; EC 2.2.1.7): D6B99_RS00405 (WP_119984005.1, 645 aa)
- pdxA, 4-hydroxy-L-threonine phosphate dehydrogenase PdxA (COG1995; EC 1.1.1.262): D6B99_RS15045 (WP_119989917.1, 363 aa)
- pdxJ, Pyridoxine 5'-phosphate synthase PdxJ (COG0854; EC 2.6.99.2): D6B99_RS03230 (WP_119985028.1, 239 aa)
- pdxH, Pyridoxine/pyridoxamine 5'-phosphate oxidase (COG0259; EC 1.4.3.5): D6B99_RS03140 (WP_240377654.1, 211 aa)
Not found in this genome: pdxK (COG2240), SNZ1 (COG0214), SNZ2 (COG0311)
